Peptidoglycan recycling in Sphingobium scionense

Class: Cell wall biogenesis. Proteins placed by automatic annotation (unreviewed entries).

Member: anhydro-N-acetylmuramic acid kinase (EC 2.7.1.170). Genes: anmK (GGQ90_000769, A0A7W6LMC0)
  1,6-anhydro-N-acetyl-beta-muramate + ATP + H2O = N-acetyl-D-muramate 6-phosphate + ADP + H(+) [RHEA:24952]
